Lipoprotein biosynthesis (diacylglyceryl transfer) in Sphingomonas pseudosanguinis

Class: Protein modification. Proteins placed by automatic annotation (unreviewed entries).

Member: phosphatidylglycerol--prolipoprotein diacylglyceryl transferase (EC 2.5.1.145). Genes: lgt (GGR48_000106, A0A7W6A8U7)
  L-cysteinyl-[prolipoprotein] + a 1,2-diacyl-sn-glycero-3-phospho-(1'-sn-glycerol) = an S-1,2-diacyl-sn-glyceryl-L-cysteinyl-[prolipoprotein] + sn-glycerol 1-phosphate + H(+) [RHEA:56712]
